Tryptophan metabolism - Apium graveolens (celery)
KEGG pathway agrv00380
Organism: Apium graveolens (celery) (Eukaryotes > Plants > Eudicots > Parsley family)
Projected from a reference pathway through KEGG orthologs, so not all of it need apply to this organism.
Only part of this genome's gene assignments is listed here.
Class: Metabolism > Amino acid metabolism

Melatonin biosynthesis, plants, tryptophan => serotonin => melatonin (module M00936, partly present)
(1) L-Tryptophan => Tryptamine. L-Tryptophan <=> Tryptamine + CO2 (R00685, EC 4.1.1.105, 4.1.1.28). Catalysed by aromatic-L-amino-acid/L-tryptophan decarboxylase: 141686641.
(2) Tryptamine => Serotonin. Reaction R12659.
(3) Serotonin => N-Acetylserotonin. Reaction R02911.
(4) N-Acetylserotonin => Melatonin. S-Adenosyl-L-methionine + N-Acetylserotonin <=> S-Adenosyl-L-homocysteine + Melatonin (R03130, EC 2.1.1.4). Catalysed by caffeic acid 3-O-methyltransferase / acetylserotonin O-methyltransferase / flavone 3'-O-methyltransferase: 141693201, 141717290, 141717296; acetylserotonin O-methyltransferase, plant: 141677372.

Further reactions
- 5-Hydroxy-L-tryptophan => Serotonin. 5-Hydroxy-L-tryptophan <=> Serotonin + CO2 (R02701, EC 4.1.1.28). Catalysed by aromatic-L-amino-acid/L-tryptophan decarboxylase: 141686641.
- 3-Hydroxyanthranilate => Cinnavalininate. 2 3-Hydroxyanthranilate + 4 Oxygen <=> Cinnavalininate + 2 Superoxide + 2 Hydrogen peroxide + 2 H+ (R02670, EC 1.11.1.6). Catalysed by catalase: 141709066.
- Indole-3-acetaldehyde => Indole-3-acetate. Indole-3-acetaldehyde + NAD+ + H2O <=> Indole-3-acetate + NADH + H+ (R02678, EC 1.2.1.3). Catalysed by aldehyde dehydrogenase (NAD+): 141667324; aldehyde dehydrogenase family 7 member A1: 141683373.
- (Indol-3-yl)acetamide => Indole-3-acetate. (Indol-3-yl)acetamide + H2O <=> Indole-3-acetate + Ammonia (R03096, EC 3.5.1.4). Catalysed by amidase: 141707912.
- Crotonoyl-CoA => (S)-3-Hydroxybutanoyl-CoA. (S)-3-Hydroxybutanoyl-CoA <=> Crotonoyl-CoA + H2O (R03026, EC 4.2.1.17). Catalysed by enoyl-CoA hydratase: 141678146.
- 5-Hydroxykynurenine => 5-Hydroxykynurenamine. 5-Hydroxykynurenamine + CO2 <=> 5-Hydroxykynurenine (R04909, EC 4.1.1.28). Catalysed by aromatic-L-amino-acid/L-tryptophan decarboxylase: 141686641.
- 5-Hydroxyindoleacetaldehyde => 5-Hydroxyindoleacetate. 5-Hydroxyindoleacetaldehyde + NAD+ + H2O <=> 5-Hydroxyindoleacetate + H+ + NADH (R04903, EC 1.2.1.3). Catalysed by aldehyde dehydrogenase (NAD+): 141667324; aldehyde dehydrogenase family 7 member A1: 141683373.
